Organism: Semnornis frantzii. Proteins placed by automatic annotation (unreviewed entries).

Sub-pathway: myo-inositol from D-glucose 6-phosphate
Step 1 of 2: inositol-3-phosphate synthase (EC 5.5.1.4). Genes: Isyna1a (SEMFRA_R11123, A0A7L2IM07)
  D-glucose 6-phosphate = 1D-myo-inositol 3-phosphate [RHEA:10716]

Not placed at a step:
Other members. Genes: Impa1 (SEMFRA_R00604, A0A7L2IT07), Impa2 (SEMFRA_R06313, A0A7L2IY98)

Pathway: myo-inositol biosynthesis (polyol metabolism) in Semnornis frantzii.
